(R)-pantothenate biosynthesis in Arthrobacter psychrochitiniphilus

Class: Cofactor biosynthesis. Proteins placed by automatic annotation (unreviewed entries).

Sub-pathway: (R)-pantoate from 3-methyl-2-oxobutanoate
Step 1 of 2: 3-methyl-2-oxobutanoate hydroxymethyltransferase (EC 2.1.2.11). Genes: panB (CVS29_09300, A0A2V3DXW8)
  (6R)-5,10-methylene-5,6,7,8-tetrahydrofolate + 3-methyl-2-oxobutanoate + H2O = 2-dehydropantoate + (6S)-5,6,7,8-tetrahydrofolate [RHEA:11824]
Step 2 of 2: 2-dehydropantoate 2-reductase (EC 1.1.1.169). Genes: CVS29_04070 (A0A2V3DUH7)
  (R)-pantoate + NADP(+) = 2-dehydropantoate + NADPH + H(+) [RHEA:16233]

Sub-pathway: beta-alanine from L-aspartate
Step 1 of 1: aspartate 1-decarboxylase (EC 4.1.1.11). Genes: panD (CVS29_05025, A0A2V3DU25)
  L-aspartate + H(+) = beta-alanine + CO2 [RHEA:19497]

Sub-pathway: (R)-pantothenate from (R)-pantoate and beta-alanine
Step 1 of 1: pantoate--beta-alanine ligase (AMP-forming) (EC 6.3.2.1). Genes: panC (CVS29_08045, A0A2V3DSM7)
  (R)-pantoate + beta-alanine + ATP = (R)-pantothenate + AMP + diphosphate + H(+) [RHEA:10912]
